[NiFe] hydrogenase maturation in Streptomyces niveus

Class: Protein modification. Proteins placed by automatic annotation (unreviewed entries).

Member. Genes: BBN63_30900 (A0A1U9R4K3)
  C-terminal L-cysteinyl-[HypE protein] + carbamoyl phosphate + ATP + H2O = C-terminal S-carboxamide-L-cysteinyl-[HypE protein] + AMP + phosphate + diphosphate + H(+) [RHEA:55636]
